Alpl
Organism: Mus musculus (translated from human by orthology)
Identifier: P09242
Protein name: Alkaline phosphatase, tissue-nonspecific isozyme

Regulation collected from pathway and interaction resources:
Map3k14 (Mitogen-activated protein kinase kinase kinase 14) acts on Alpl [CancerCellMap, HPRD, InnateDB, PhosphoPoint; PMID 15208311]
Runx2 (Runt-related transcription factor 2) induces transcription of Alpl [NTNU.Curated, Pavlidis2021, SIGNOR; PMID 11331591, 15383550, 17352650, 18287524, 19259985, 23287548]
Zeb2 (Zinc finger E-box-binding homeobox 2) represses transcription of Alpl [GEREDB, NTNU.Curated; PMID 11477103, 19424592]
Ar (Androgen receptor) regulates transcription of Alpl [HTRIdb; PMID 20610535]
Dlx5 (Homeobox protein DLX-5) induces transcription of Alpl [Pavlidis2021; PMID 15383550]
Esr1 (Estrogen receptor) regulates transcription of Alpl [HTRIdb; PMID 18414489]
Esr2 (Estrogen receptor beta) regulates transcription of Alpl [PAZAR; PMID 21235772]
Fgf2 (Fibroblast growth factor 2) represses transcription of Alpl [SIGNOR; PMID 19049325]
Id1 (DNA-binding protein inhibitor ID-1) represses transcription of Alpl [NTNU.Curated; PMID 18287524]
Id2 (DNA-binding protein inhibitor ID-2) represses transcription of Alpl [NTNU.Curated; PMID 18287524]
Id3 (DNA-binding protein inhibitor ID-3) represses transcription of Alpl [NTNU.Curated; PMID 18287524]
Klf4 (Krueppel-like factor 4) induces transcription of Alpl [NTNU.Curated; PMID 23558921]
Msx2 (Homeobox protein MSX-2) represses transcription of Alpl [NTNU.Curated; PMID 15383550]
Pbx1 (Pre-B-cell leukemia transcription factor 1) induces transcription of Alpl [Pavlidis2021; PMID 21597276]
Sp3 (Transcription factor Sp3) induces transcription of Alpl [DoRothEA-A, ExTRI, HOCOMOCO, HTRI, HTRIdb, TRRUST, DoRothEA confidence A; PMID 11073119]
Binding partners, no direction known: Traf2 [CancerCellMap, HPRD, InnateDB; PMID 15208311]; Traf3 [CancerCellMap, HPRD, InnateDB, NetPath; PMID 15208311]